MapMan bin: Protein modification > phosphorylation > TKL protein kinase superfamily > LRR-XIII protein kinase families
Species: Malus domestica
Database: MapMan bin assignment (PLAZA 5.0)
Identifier: 18.4.1.13
Parent bin: Protein modification > phosphorylation > TKL protein kinase superfamily
Child terms with annotated genes: Protein modification > phosphorylation > TKL protein kinase superfamily > LRR-XIII protein kinase families > protein kinase (LRR-XIIIa) (6); Protein modification > phosphorylation > TKL protein kinase superfamily > LRR-XIII protein kinase families > protein kinase (LRR-XIIIb) (3)

Protein modification > phosphorylation > TKL protein kinase superfamily > LRR-XIII protein kinase families > protein kinase (LRR-XIIIa) (6):
- MD00G1078500
- MD16G1288500
- MD06G1021300
- MD06G1187300
- MD14G1193700
- MD11G1273500

Protein modification > phosphorylation > TKL protein kinase superfamily > LRR-XIII protein kinase families > protein kinase (LRR-XIIIb) (3):
MD07G1259500, MD08G1071900, MD15G1049300
